MapMan bin: Nucleotide metabolism > purines > ribonucleotide (RN) anabolism > aminoimidazole RN synthase
Species: Chara braunii
Database: MapMan bin assignment (PLAZA 5.0)
Identifier: 6.1.1.5
Parent bin: Nucleotide metabolism > purines > ribonucleotide (RN) anabolism

Genes assigned to this bin (2):
- CBR_g16871
- CBR_g46846
